# Cysteine and methionine metabolism - Loxodonta africana (African savanna elephant)
KEGG pathway lav00270
Organism: Loxodonta africana (African savanna elephant) (Eukaryotes > Animals > Mammals > Proboscidea)
Derived from the reference map by orthology, which does not show that the pathway is active here.
Class: Metabolism > Amino acid metabolism

Cysteine and methionine are sulfur-containing amino acids. Cysteine is synthesized from serine through different pathways in different organism groups. In bacteria and plants, cysteine is converted from serine (via acetylserine) by transfer of hydrogen sulfide. In animals, methionine-derived homocysteine is used as sulfur source and its condensation product with serine (cystathionine) is converted to cysteine. Cysteine is metabolized to pyruvate in multiple routes. Methionine is an essential amino acid, which animals cannot synthesize. In bacteria and plants, methionine is synthesized from aspartate. S-Adenosylmethionine (SAM), synthesized from methionine and ATP, is a methyl group donor in many important transfer reactions including DNA methylation for regulation of gene expression. SAM may also be used to regenerate methionine in the methionine salvage pathway.

## Methionine salvage pathway (module M00034, complete in this genome)
1. L-Methionine => S-Adenosyl-L-methionine. Orthophosphate + Diphosphate + S-Adenosyl-L-methionine <=> ATP + L-Methionine + H2O (R00177, EC 2.5.1.6). Catalysed by S-adenosylmethionine synthetase: MAT2B (100660731), MAT2A (100656822), MAT1A (100662516).
2. S-Adenosyl-L-methionine => S-Adenosylmethioninamine. S-Adenosyl-L-methionine + H+ <=> S-Adenosylmethioninamine + CO2 (R00178, EC 4.1.1.50). Catalysed by S-adenosylmethionine decarboxylase: AMD1 (100677693).
3. S-Adenosylmethioninamine => 5'-Methylthioadenosine. S-Adenosylmethioninamine + Putrescine <=> 5'-Methylthioadenosine + Spermidine (R01920, EC 2.5.1.16). Catalysed by spermidine synthase: SRM (100661162).
4. 5'-Methylthioadenosine => 5-Methylthio-D-ribose. Reaction R01401. No gene is listed for this step.
5. 5-Methylthio-D-ribose => S-Methyl-5-thio-D-ribose 1-phosphate. Reaction R04143. No gene is listed for this step.
Alternative to steps 4-5: 5'-Methylthioadenosine => S-Methyl-5-thio-D-ribose 1-phosphate. 5'-Methylthioadenosine + Orthophosphate <=> Adenine + S-Methyl-5-thio-D-ribose 1-phosphate (R01402, EC 2.4.2.28). Catalysed by 5'-methylthioadenosine phosphorylase: MTAP (100659411); purine-nucleoside/S-methyl-5'-thioadenosine phosphorylase / adenosine deaminase: LACC1 (100664092).
6. S-Methyl-5-thio-D-ribose 1-phosphate <=> S-Methyl-5-thio-D-ribulose 1-phosphate (R04420, EC 5.3.1.23). Catalysed by methylthioribose-1-phosphate isomerase: MRI1 (100654605).
7. S-Methyl-5-thio-D-ribulose 1-phosphate => 2,3-Diketo-5-methylthiopentyl-1-phosphate. S-Methyl-5-thio-D-ribulose 1-phosphate <=> 2,3-Diketo-5-methylthiopentyl-1-phosphate + H2O (R07392, EC 4.2.1.109). Catalysed by methylthioribulose-1-phosphate dehydratase: APIP (100673194).
8. 2,3-Diketo-5-methylthiopentyl-1-phosphate => 2-Hydroxy-3-keto-5-methylthiopentenyl-1-phosphate. Reaction R07393. No gene is listed for this step.
9. 2-Hydroxy-3-keto-5-methylthiopentenyl-1-phosphate => 1,2-Dihydroxy-5-(methylthio)pent-1-en-3-one. Reaction R07394. No gene is listed for this step.
Alternative to steps 8-9: 2,3-Diketo-5-methylthiopentyl-1-phosphate => 1,2-Dihydroxy-5-(methylthio)pent-1-en-3-one. 2,3-Diketo-5-methylthiopentyl-1-phosphate + H2O <=> 1,2-Dihydroxy-5-(methylthio)pent-1-en-3-one + Orthophosphate (R07395, EC 3.1.3.77). Catalysed by enolase-phosphatase E1: ENOPH1 (100655843).
10. 1,2-Dihydroxy-5-(methylthio)pent-1-en-3-one => 4-Methylthio-2-oxobutanoic acid. 1,2-Dihydroxy-5-(methylthio)pent-1-en-3-one + Oxygen <=> 4-Methylthio-2-oxobutanoic acid + Formate (R07364, EC 1.13.11.54). Catalysed by 1,2-dihydroxy-3-keto-5-methylthiopentene dioxygenase: ADI1 (100660105).
11. 4-Methylthio-2-oxobutanoic acid => L-Methionine. 4-Methylthio-2-oxobutanoic acid + L-Glutamate <=> L-Methionine + 2-Oxoglutarate (R07396, EC 2.6.1.5). Catalysed by tyrosine aminotransferase: TAT (100670549).

## Methionine degradation (module M00035, complete in this genome)
1. L-Methionine => S-Adenosyl-L-methionine. Reaction R00177 (MAT2B, MAT2A, MAT1A), as in step 1 of module M00034.
2. S-Adenosyl-L-methionine => S-Adenosyl-L-homocysteine. S-Adenosyl-L-methionine + DNA cytosine <=> S-Adenosyl-L-homocysteine + 5-Methylcytosine in DNA (R04858, EC 2.1.1.37). Catalysed by DNA (cytosine-5)-methyltransferase 1: DNMT1 (100663618); DNA (cytosine-5)-methyltransferase 3B: DNMT3B (100660290).
3. S-Adenosyl-L-homocysteine => L-Homocysteine. S-Adenosyl-L-homocysteine + H2O <=> Adenosine + L-Homocysteine (R00192, EC 3.13.2.1). Catalysed by adenosylhomocysteinase: AHCYL2 (100669083), AHCYL1 (100671461), 100670711, AHCY (100665323).
4. L-Serine + L-Homocysteine => L-Cystathionine. L-Serine + L-Homocysteine <=> L-Cystathionine + H2O (R01290, EC 4.2.1.22). Catalysed by cystathionine beta-synthase: CBS (100658430).

## Further reactions
L-Cystathionine => L-Homocysteine. L-Cystathionine + H2O <=> L-Homocysteine + Ammonia + Pyruvate (R01286, EC 4.4.1.13). Catalysed by kynurenine---oxoglutarate transaminase / cysteine-S-conjugate beta-lyase / glutamine---phenylpyruvate transaminase: KYAT1 (100674418), KYAT3 (100676040).
L-Homocysteine => L-Methionine. 5-Methyltetrahydrofolate + L-Homocysteine <=> Tetrahydrofolate + L-Methionine (R00946, EC 2.1.1.13). Catalysed by 5-methyltetrahydrofolate--homocysteine methyltransferase: MTR (100676705).
L-Cystathionine <=> L-Cysteine. L-Cystathionine + H2O <=> L-Cysteine + Ammonia + 2-Oxobutanoate (R01001, EC 4.4.1.1). Catalysed by cystathionine gamma-lyase: CTH (100675573).
4-Methylthio-2-oxobutanoic acid => L-Methionine. L-Methionine + H2O + Oxygen <=> 4-Methylthio-2-oxobutanoic acid + Ammonia + Hydrogen peroxide (R00648, EC 1.4.3.2). Catalysed by L-amino-acid oxidase: IL4I1 (100665294), 100677374, 100657023.
S-Adenosyl-L-methionine => S-Adenosyl-L-homocysteine. S-Adenosyl-L-methionine + Glycine <=> S-Adenosyl-L-homocysteine + Sarcosine (R00367, EC 2.1.1.20). Catalysed by glycine N-methyltransferase: GNMT (100660725).
S-Adenosylmethioninamine => 5'-Methylthioadenosine. S-Adenosylmethioninamine + Spermidine <=> 5'-Methylthioadenosine + Spermine (R02869, EC 2.5.1.22). Catalysed by spermine synthase: SMS (100658418).
1,2-Dihydroxy-5-(methylthio)pent-1-en-3-one => 3-(Methylthio)propanoate. 1,2-Dihydroxy-5-(methylthio)pent-1-en-3-one + Oxygen <=> 3-(Methylthio)propanoate + Formate + CO (R07363, EC 1.13.11.53). Catalysed by 1,2-dihydroxy-3-keto-5-methylthiopentene dioxygenase: ADI1.
L-Homocysteine => L-Methionine. Betaine + L-Homocysteine <=> N,N-Dimethylglycine + L-Methionine (R02821, EC 2.1.1.5). Catalysed by betaine-homocysteine S-methyltransferase: BHMT (100672133).
L-Homocysteine => L-Methionine. S-Methyl-L-methionine + L-Homocysteine <=> 2 L-Methionine (R11063, EC 2.1.1.10). Catalysed by homocysteine S-methyltransferase: BHMT2 (100671837).
2-Oxobutanoate <=> (S)-2-Aminobutanoate. (S)-2-Aminobutanoate + 2-Oxoglutarate <=> 2-Oxobutanoate + L-Glutamate (R10991, EC 2.6.1.42). Catalysed by branched-chain amino acid aminotransferase: BCAT2 (100661610), BCAT1 (100666136).
(S)-2-Aminobutanoate => gamma-L-Glutamyl-L-2-aminobutyrate. ATP + L-Glutamate + (S)-2-Aminobutanoate <=> ADP + Orthophosphate + gamma-L-Glutamyl-L-2-aminobutyrate (R10993, EC 6.3.2.2). Catalysed by glutamate---cysteine ligase catalytic subunit: GCLC (100668966); glutamate---cysteine ligase regulatory subunit: GCLM (100663644).
gamma-L-Glutamyl-L-2-aminobutyrate => Ophthalmate. ATP + gamma-L-Glutamyl-L-2-aminobutyrate + Glycine <=> ADP + Orthophosphate + Ophthalmate (R10994, EC 6.3.2.3). Catalysed by glutathione synthase: GSS (100666931).
2-Oxobutanoate <=> (S)-2-Aminobutanoate. L-Alanine + 2-Oxobutanoate <=> Pyruvate + (S)-2-Aminobutanoate (R10992, EC 2.6.1.44). Catalysed by alanine-glyoxylate transaminase / (R)-3-amino-2-methylpropionate-pyruvate transaminase: AGXT2 (100668434).
L-Cysteine <=> Pyruvate. L-Cysteine + H2O <=> Hydrogen sulfide + Pyruvate + Ammonia (R00782, EC 4.4.1.1, 4.4.1.13). Catalysed by kynurenine---oxoglutarate transaminase / cysteine-S-conjugate beta-lyase / glutamine---phenylpyruvate transaminase: KYAT1, KYAT3; cystathionine gamma-lyase: CTH.
L-Cysteine => 3-Sulfino-L-alanine. L-Cysteine + Oxygen <=> 3-Sulfino-L-alanine (R00893, EC 1.13.11.20). Catalysed by cysteine dioxygenase: CDO1 (100661395).
3-Sulfino-L-alanine => 3-Sulfinylpyruvate. 3-Sulfino-L-alanine + 2-Oxoglutarate <=> 3-Sulfinylpyruvate + L-Glutamate (R02619, EC 2.6.1.1). Catalysed by aspartate aminotransferase, cytoplasmic: GOT1 (100666637), GOT1L1 (100674813); aspartate aminotransferase, mitochondrial: GOT2 (100662129).
Mercaptopyruvate => 3-Mercaptolactate. 3-Mercaptolactate + NAD+ <=> Mercaptopyruvate + NADH + H+ (R03104, EC 1.1.1.27). Catalysed by L-lactate dehydrogenase: LDHB (100658459), 100668729, 100667269, LDHAL6A (100658577), LDHC (100667968).
Mercaptopyruvate => Pyruvate. Mercaptopyruvate + Thioredoxin <=> Hydrogen sulfide + Pyruvate + Thioredoxin disulfide (R03105, EC 2.8.1.2). Catalysed by thiosulfate/3-mercaptopyruvate sulfurtransferase: TST (100670934), MPST (100669990).
L-Cysteine <=> Mercaptopyruvate. L-Cysteine + 2-Oxoglutarate <=> Mercaptopyruvate + Glutamate (R00896, EC 2.6.1.1). Catalysed by aspartate aminotransferase, cytoplasmic: GOT1, GOT1L1; aspartate aminotransferase, mitochondrial: GOT2.
L-Cysteate <=> 3-Sulfopyruvate. L-Cysteate + 2-Oxoglutarate <=> 3-Sulfopyruvate + L-Glutamate (R02433, EC 2.6.1.1). Catalysed by aspartate aminotransferase, cytoplasmic: GOT1, GOT1L1; aspartate aminotransferase, mitochondrial: GOT2.
L-Cystine => Thiocysteine. L-Cystine + H2O <=> Pyruvate + Ammonia + Thiocysteine (R02408, EC 4.4.1.1, 4.4.1.13). Catalysed by kynurenine---oxoglutarate transaminase / cysteine-S-conjugate beta-lyase / glutamine---phenylpyruvate transaminase: KYAT1, KYAT3; cystathionine gamma-lyase: CTH.
L-Serine => Dehydroalanine. L-Serine <=> Dehydroalanine + H2O (R00590, EC 4.3.1.17). Catalysed by L-serine/L-threonine ammonia-lyase: SDS (100657390), SDSL (100676263).
O-Phospho-L-serine <=> 3-Phosphonooxypyruvate. O-Phospho-L-serine + 2-Oxoglutarate <=> 3-Phosphonooxypyruvate + L-Glutamate (R04173, EC 2.6.1.52). Catalysed by phosphoserine aminotransferase: PSAT1 (100677627).
3-Phosphonooxypyruvate <=> 3-Phospho-D-glycerate. 3-Phospho-D-glycerate + NAD+ <=> 3-Phosphonooxypyruvate + NADH + H+ (R01513, EC 1.1.1.95). Catalysed by D-3-phosphoglycerate dehydrogenase / 2-oxoglutarate reductase: PHGDH (100664934).
(2R)-3-Sulfolactate <=> 3-Sulfopyruvate. (2R)-3-Sulfolactate + NAD+ <=> 3-Sulfopyruvate + NADH + H+ (R07136, EC 1.1.1.37). Catalysed by malate dehydrogenase: MDH1 (100665411); malate dehydrogenase: MDH2 (100654242).

## Compounds on the reference map, across all species
S-Adenosyl-L-methionine; S-Adenosyl-L-homocysteine; Pyruvate; L-Alanine; L-Aspartate; Glutathione; Sulfate; L-Serine; L-Methionine; Sulfite; L-Cysteine; 2-Oxobutanoate; L-Homocysteine; 5'-Methylthioadenosine; 3-Phospho-D-glycerate; L-Homoserine; Hydrogen sulfide; Methanethiol; L-Aspartate 4-semialdehyde; L-Cystine; L-Cysteate; 3-Sulfino-L-alanine; D-Cysteine; Mercaptopyruvate; O-Acetyl-L-serine; O-Phospho-L-serine; O-Acetyl-L-homoserine; O-Succinyl-L-homoserine; S-Adenosylmethioninamine; 4-Methylthio-2-oxobutanoic acid; 1-Aminocyclopropane-1-carboxylate; L-Homocystine; Thiocysteine; Dehydroalanine; L-Cystathionine; (S)-2-Aminobutanoate; L-Methionine S-oxide; 4-Phospho-L-aspartate; 5-Methylthio-D-ribose; N-Formylmethionine; 3-Phosphonooxypyruvate; S-Inosyl-L-homocysteine; S-Ribosyl-L-homocysteine; S-Methyl-5-thio-D-ribose 1-phosphate; S-Methyl-5-thio-D-ribulose 1-phosphate; Nicotianamine; Aminoacyl-L-methionine; S-Glutathionyl-L-cysteine; 3-Sulfinylpyruvate; 3-Sulfopyruvate; 3-Mercaptolactate; S-Sulfo-L-cysteine; Ethylene; 3-(Methylthio)propanoate; Sulfur dioxide; 1-Deoxy-D-xylulose 5-phosphate; HSO3-; (S)-3-Sulfolactate; (2R)-3-Sulfolactate; 1,2-Dihydroxy-5-(methylthio)pent-1-en-3-one; 2,3-Diketo-5-methylthiopentyl-1-phosphate; 2-Hydroxy-3-keto-5-methylthiopentenyl-1-phosphate; N-Acyl-L-homoserine lactone; 5'-S-Methyl-5'-thioinosine; gamma-L-Glutamyl-L-2-aminobutyrate; Ophthalmate; S-Methyl-1-thio-D-xylulose 5-phosphate

## Modules complete in this genome
Methionine degradation (M00035)
Methionine salvage pathway (M00034)
Cysteine biosynthesis, homocysteine + serine => cysteine (M00338)

## Related pathways
Glycolysis / Gluconeogenesis; Alanine, aspartate and glutamate metabolism; Glycine, serine and threonine metabolism; Valine, leucine and isoleucine biosynthesis; Taurine and hypotaurine metabolism; Glutathione metabolism; Pyruvate metabolism; Propanoate metabolism; Pantothenate and CoA biosynthesis; Terpenoid backbone biosynthesis; Sulfur metabolism
